MapMan bin: Cell cycle organisation > cell cycle control > cyclin-dependent regulation > cyclin-dependent protein kinase complex > catalytic component CDKE
Species: Selaginella moellendorffii
Database: MapMan bin assignment (PLAZA 5.0)
Identifier: 13.1.1.2.5
Parent bin: Cell cycle organisation > cell cycle control > cyclin-dependent regulation > cyclin-dependent protein kinase complex

Genes assigned to this bin (1):
- SMO203G0017
